MapMan bin: Protein translocation > chloroplast > thylakoid membrane Sec1 translocation system > component SecA1
Species: Gossypium hirsutum
Database: MapMan bin assignment (PLAZA 5.0)
Identifier: 23.1.5.1
Parent bin: Protein translocation > chloroplast > thylakoid membrane Sec1 translocation system

Genes assigned to this bin (2):
- Gohir.D12G123500
- Gohir.A12G119866
